AGORA2 Blastococcus massiliensis AP3: genome-scale metabolic model of Blastococcus massiliensis AP3 (version 2.01)
AGORA2 reconstructs the metabolism of human-associated microbes: drafts from KBase/ModelSEED refined with the DEMETER pipeline (Heinken et al. 2023, PMID 36658342).

The model has 1190 reactions, 1110 metabolites and 802 genes. Metabolites by compartment: cytosol 1014, extracellular space 96.

Subsystems (reactions, genes):
- Glycerophospholipid metabolism: 141, 22
- Fatty acid synthesis: 127, 57
- Exchange/demand reaction: 105, 105
- Transport, extracellular: 102, 79
- Cell wall biosynthesis: 47, 24
- Nucleotide interconversion: 47, 33
- Valine, leucine, and isoleucine metabolism: 33, 43
- Vitamin B12 metabolism: 29, 19
- Glycolysis/gluconeogenesis: 27, 36
- Folate metabolism: 23, 19
- Starch and sucrose metabolism: 22, 13
- Citric acid cycle: 21, 17
- Pentose phosphate pathway: 21, 20
- Arginine and proline metabolism: 20, 19
- Peptide metabolism: 18, 6
- Glycine, serine, alanine, and threonine metabolism: 18, 35
- NAD metabolism: 18, 13
- Reactions with no subsystem: 18, 50
- Terpenoid backbone biosynthesis: 17, 9
- Phenylalanine metabolism: 16, 16
- Pyruvate metabolism: 14, 22
- Methionine and cysteine metabolism: 14, 14
- Histidine metabolism: 14, 20
- Tryptophan metabolism: 13, 16
- Pyrimidine synthesis: 13, 16
- CoA synthesis: 12, 12
- Lysine metabolism: 11, 13
- Purine synthesis: 11, 13
- Vitamin B2 metabolism: 11, 7
- Fructose and mannose metabolism: 11, 12
- Heme synthesis: 10, 9
- Propanoate metabolism: 9, 25
- Vitamin B6 metabolism: 9, 10
- Fatty acid oxidation: 9, 9
- Alanine and aspartate metabolism: 9, 12
- Thiamine metabolism: 9, 11
- Purine catabolism: 8, 6
- Butanoate metabolism: 8, 22
- Aminosugar metabolism: 8, 13
- Pyrimidine catabolism: 8, 8
- Glutamate metabolism: 8, 12
- Tyrosine metabolism: 7, 14
- Urea cycle: 7, 8
- Ubiquinone and other terpenoid-quinone biosynthesis: 7, 7
- Pentose and glucuronate interconversions: 6, 8
- Glutathione metabolism: 5, 8
- Sulfur metabolism: 5, 11
- Unassigned: 5, 5
- Beta-alanine metabolism: 4, 5
- Nucleotide salvage pathway: 4, 4
- Cholesterol metabolism: 4, 4
- Glyoxylate and dicarboxylate metabolism: 4, 9
- Lipopolysaccharide biosynthesis: 4, 4
- Inositol phosphate metabolism: 4, 2
- Biotin metabolism: 3, 3
- Galactose metabolism: 3, 7
- Ascorbate and aldarate metabolism: 3, 3
- Nucleotide sugar metabolism: 2, 3
- tRNA Charging: 2, 2
- Tetrahydrobiopterin metabolism: 2, 2
- Miscellaneous: 2, 3
- Squalene and cholesterol synthesis: 2, 2
- Selenoamino acid metabolism: 2, 2
- ROS detoxification: 2, 4
- Benzoate degradation: 1, 1
- Aminobenzoate degradation: 1, 1
- O-glycan degradation: 1, 1
- Naphthalene degradation: 1, 1
- Oxidative phosphorylation: 1, 1
- Vitamin A metabolism: 1, 6
- Carbon fixation in photosynthetic organisms: 1, 2
- Biosynthesis of siderophore group nonribosomal peptides: 1, 1
- Plant polysaccharide degradation: 1, 1
- Others: 1, 1
- CoA catabolism: 1, 1
- Bile acid synthesis: 1, 6

Biomass reaction biomass519: 0.0030965 10-Formyltetrahydrofolate + 0.0030965 2-Demethylmenaquinone 8 + 0.0030965 5-Methyltetrahydrofolate + 0.0030965 acyl carrier protein + 0.025011 Peptidoglycan polymer (n subunits) + 0.0030965 Adenosylcobalamin + 0.42793 L-alanine + 0.0030965 S-Adenosyl-L-methionine + 0.2467 L-arginine + 0.20083 L-asparagine + 0.20083 L-aspartate + 40.1102 ATP + 0.0030965 calcium(2+) + 0.0030965 Chloride + 0.010648 cardiolipin (tetraoctadecanoyl, n-C18:0) + 0.010648 cardiolipin (14-methyl-hexadecanoyl, anteiso-C17) + 0.010648 cardiolipin (15-methyl-hexadecanoyl, iso-C17) + 0.0030965 Coenzyme A + 0.0030965 Co2+ + 0.084104 CTP + 0.0030965 Cu2+ + 0.076146 L-cysteine + 0.0085746 dATP + 0.023459 dCTP + 0.023459 dGTP + DNA replication + 0.0085746 dTTP + 0.0030965 Flavin adenine dinucleotide oxidized + 0.0030965 Fe2+ + 0.0030965 Fe3+ + 0.21909 L-glutamine + 0.21909 L-glutamate + 0.50987 Glycine + 0.001806 glycerol teichoic acid (n=45), linked, unsubstituted + 0.001806 glycerol teichoic acid (n=45), linked, D-ala substituted + 0.001806 glycerol teichoic acid (n=45), linked, glucose substituted + 0.0030965 Reduced glutathione + 0.13541 GTP + 35.5403 Water + 0.079264 L-histidine + 0.2418 L-isoleucine + 0.0030965 potassium + 0.37539 L-leucine + 0.28544 L-lysine + 0.1278 L-methionine + 0.0030965 magnesium + 0.0030965 Mn2+ + 0.0030965 Menaquinone 8 + 0.0030965 Nicotinamide adenine dinucleotide + 0.0030965 Nicotinamide adenine dinucleotide phosphate + 0.010648 phosphatidylethanolamine (dioctadecanoyl, n-C18:0) + 0.010648 Phosphatidylethanolamine (14-methyl-hexadecanoyl, anteiso-C17) + 0.010648 Phosphatidylethanolamine (15-methyl-hexadecanoyl, iso-C17) + 0.010648 Phosphatidylglycerol (dioctadecanoyl, n-C18:0) + 0.010648 Phosphatidylglycerol (14-methyl-hexadecanoyl, anteiso-C17) + 0.010648 Phosphatidylglycerol (15-methyl-hexadecanoyl, iso-C17) + 0.15452 L-phenylalanine + 0.0030965 Protoheme + 0.18435 L-proline + Protein biosynthesis + 0.0030965 Putrescine + 0.0030965 Pyridoxal 5-phosphate + 0.0030965 Ubiquinone-8 + 0.0030965 Riboflavin + RNA transcription + 0.17946 L-serine + 0.0030965 Siroheme + 0.0030965 sulfate + 0.0030965 Spermidine + 0.001885 minor teichoic acid (acetylgalactosamine glucose phosphate, n=30) + 0.0030965 5,6,7,8-Tetrahydrofolate + 0.0030965 Thiamine diphosphate + 0.21107 L-threonine + 0.047202 L-tryptophan + 0.12068 L-tyrosine + 0.025011 Undecaprenyl diphosphate + 0.001806 UDP-D-glucuronate + 0.090832 UTP + 0.35223 L-valine + 0.0030965 Zinc => 0.025011 Peptidoglycan polymer (n-1 subunits) + 40 ADP + 0.0030965 apoprotein + Produced biomass + 0.0030965 Cobinamide + 0.0030965 5,6-Dimethylbenzimidazole + 40 proton + 39.9969 hydrogenphosphate + 0.48459 Diphosphate